Organism: Oryza sativa ssp. japonica
Source: MapMan bin assignment (PLAZA 5.0)

Subgroup 1 (11):
LOC107276173, LOC107276218, LOC107276277, LOC4325933, LOC4325962, LOC4333502, LOC4339432, LOC4349412, LOC4351575, LOC4352701, Os03g0448500

Protein (32):
LOC4339306 LOC4327092 LOC4327093 LOC4331474 LOC107275871 LOC4351307 LOC4349698 LOC4344285 LOC4349594 LOC107277347 CIPK23 LOC4333514 LOC4337736 LOC4326419 LOC4328489 LOC107275263 LOC4347071 LOC4325613 LOC4344342 LOC4328383 LOC4351419 LOC4325161 LOC4344287 LOC4332786 LOC4344036
LOC4338445 LOC4347072 LOC4345687 LOC4338083 LOC4341477 LOC4341236 LOC4325611

MapMan bin: Multi-process regulation > calcium-dependent signalling > CBL-CIPK calcium sensor and kinase complex
Identifier: 27.7.6
Parent bin: Multi-process regulation > calcium-dependent signalling
Child terms with annotated genes: Multi-process regulation > calcium-dependent signalling > CBL-CIPK calcium sensor and kinase complex > calcium sensor (CBL) (11); Multi-process regulation > calcium-dependent signalling > CBL-CIPK calcium sensor and kinase complex > CBL-dependent protein kinase (CIPK) (32)
